Pathway: Phenylalanine metabolism - Anaerocolumna sedimenticola
KEGG pathway anr00360
Organism: Anaerocolumna sedimenticola (Prokaryotes > Bacteria > Clostridia > Anaerocolumna)
Derived from the reference map by orthology, which does not show that the pathway is active here.
Class: Metabolism > Amino acid metabolism

## Reactions
Phenylacetic acid => Phenylacetyl-CoA. ATP + Phenylacetic acid + CoA <=> AMP + Diphosphate + Phenylacetyl-CoA (R02539, EC 6.2.1.30). Catalysed by phenylacetate-CoA ligase: Ana3638_10895, Ana3638_10915.
trans-Cinnamate => Phenylpropanoate. Phenylpropanoate + NAD+ <=> trans-Cinnamate + NADH + H+ (R02252, EC 1.3.1.31). Catalysed by 2-enoate reductase: Ana3638_11295.
Phenylpyruvate <=> L-Phenylalanine. L-Phenylalanine + 2-Oxoglutarate <=> Phenylpyruvate + L-Glutamate (R00694, EC 2.6.1.1, 2.6.1.9). Catalysed by aspartate aminotransferase: Ana3638_17900; histidinol-phosphate aminotransferase: Ana3638_01855; aspartate aminotransferase: Ana3638_01860.
D-Phenylalanine <=> Phenylpyruvate. D-Phenylalanine + 2-Oxoglutarate <=> Phenylpyruvate + D-Glutamate (R01582, EC 2.6.1.21). Catalysed by D-alanine transaminase: Ana3638_05335.
2-Phenylacetamide => Phenylacetic acid. 2-Phenylacetamide + H2O <=> Phenylacetic acid + Ammonia (R02540, EC 3.5.1.4). Catalysed by amidase: Ana3638_00695, Ana3638_12060.
Phenethylamine <=> Phenylacetaldehyde. Phenethylamine + Oxygen + H2O <=> Phenylacetaldehyde + Ammonia + Hydrogen peroxide (R02613, EC 1.4.3.4). Catalysed by monoamine oxidase: Ana3638_14740.
